L-homocysteine biosynthesis in Streptomyces melanosporofaciens

Class: Amino-acid biosynthesis. Proteins placed by automatic annotation (unreviewed entries).

Sub-pathway: L-homocysteine from S-adenosyl-L-homocysteine
Step 1 of 1: adenosylhomocysteinase (EC 3.13.2.1). Genes: ahcY (SAMN04490356_2613, A0A1H4P682)
  S-adenosyl-L-homocysteine + H2O = L-homocysteine + adenosine [RHEA:21708]
